MapMan bin: External stimuli response > damage
Species: Utricularia gibba
Database: MapMan bin assignment (PLAZA 5.0)
Identifier: 26.8
Parent bin: External stimuli response
Child terms with annotated genes: External stimuli response > damage > elicitor peptide precursor (proPEP) (4)

External stimuli response > damage > elicitor peptide precursor (proPEP) (4):
- unitig_736.g22624
- unitig_46.g18005
- unitig_899.g14602
- unitig_0.g2065
